N(7)-methylguanine-tRNA biosynthesis in Corynebacterium frankenforstense DSM 45800

Class: tRNA modification. Proteins placed by automatic annotation (unreviewed entries).

Member: tRNA (guanine(46)-N(7))-methyltransferase (EC 2.1.1.33). Genes: trmB (CFRA_10910, A0A1L7CUY5)
  guanosine(46) in tRNA + S-adenosyl-L-methionine = N(7)-methylguanosine(46) in tRNA + S-adenosyl-L-homocysteine [RHEA:42708]
